Riboflavin biosynthesis in Shimia gijangensis

Class: Cofactor biosynthesis. Proteins placed by automatic annotation (unreviewed entries).

Sub-pathway: 2-hydroxy-3-oxobutyl phosphate from D-ribulose 5-phosphate
Step 1 of 1: 3,4-dihydroxy-2-butanone-4-phosphate synthase (EC 4.1.99.12). Genes: ribB (SAMN05444000_10875, A0A1M6J1F0)
  D-ribulose 5-phosphate = (2S)-2-hydroxy-3-oxobutyl phosphate + formate + H(+) [RHEA:18457]

Sub-pathway: 5-amino-6-(D-ribitylamino)uracil from GTP
Step 1 of 4: GTP cyclohydrolase II (EC 3.5.4.25). Genes: ribA (SAMN05444000_11645, A0A1M6NMI6)
  GTP + 4 H2O = 2,5-diamino-6-hydroxy-4-(5-phosphoribosylamino)-pyrimidine + formate + 2 phosphate + 3 H(+) [RHEA:23704]
Step 2 of 4: diaminohydroxyphosphoribosylaminopyrimidine deaminase (EC 3.5.4.26); 5-amino-6-(5-phosphoribosylamino)uracil reductase (EC 1.1.1.193). Genes: SAMN05444000_10868 (A0A1M6J0R0)
  2,5-diamino-6-hydroxy-4-(5-phosphoribosylamino)-pyrimidine + H2O + H(+) = 5-amino-6-(5-phospho-D-ribosylamino)uracil + NH4(+) [RHEA:21868]
  5-amino-6-(5-phospho-D-ribitylamino)uracil + NADP(+) = 5-amino-6-(5-phospho-D-ribosylamino)uracil + NADPH + H(+) [RHEA:17845]

Sub-pathway: riboflavin from 2-hydroxy-3-oxobutyl phosphate and 5-amino-6-(D-ribitylamino)uracil
Step 1 of 2: 6,7-dimethyl-8-ribityllumazine synthase (EC 2.5.1.78). Genes: ribH (SAMN05444000_10876, A0A1M6J1E6), ribH (SAMN05444000_1269, A0A1M6RNR9)
  (2S)-2-hydroxy-3-oxobutyl phosphate + 5-amino-6-(D-ribitylamino)uracil = 6,7-dimethyl-8-(1-D-ribityl)lumazine + phosphate + 2 H2O + H(+) [RHEA:26152]
